Organism: Aliishimia ponticola. Proteins placed by automatic annotation (unreviewed entries).

Sub-pathway: UDP from UMP (UMPK route)
Step 1 of 1: UMP kinase (EC 2.7.4.22). Genes: pyrH (E4Z66_02085, A0A4S4NJF8)
  UMP + ATP = UDP + ADP [RHEA:24400]

Sub-pathway: CTP from UDP
Step 2 of 2: CTP synthase (glutamine hydrolyzing) (EC 6.3.4.2). Genes: pyrG (E4Z66_11700, A0A4S4N943)
  UTP + L-glutamine + ATP + H2O = CTP + L-glutamate + ADP + phosphate + 2 H(+) [RHEA:26426]
  UTP + NH4(+) + ATP = CTP + ADP + phosphate + 2 H(+) [RHEA:16597]
  L-glutamine + H2O = L-glutamate + NH4(+) [RHEA:15889]

Pathway: CTP biosynthesis via de novo pathway (pyrimidine metabolism) in Aliishimia ponticola.
